Murein Biosynthesis in Acidimicrobium ferrooxidans DSM 10331
Subsystem of EMBL GEMs Acidimicrobium ferrooxidans DSM 10331, a genome-scale metabolic model of Acidimicrobium ferrooxidans DSM 10331. It holds 8 reactions and 3 genes.
The model file names no subsystems; reactions are grouped by the subsystem or pathway that their identifiers have in BiGG, VMH, KEGG or MetaCyc, so a group may be only a fragment of its pathway.

1. Murein polymerizing transglycosylase
   2 Undecaprenyl-diphospho-N-acetylmuramoyl-(N-acetylglucosamine)-L-ala-D-glu-meso-2,6-diaminopimeloyl-D-ala-D-ala [cytosol] -> 2 H+ [cytosol] + 2 Undecaprenyl diphosphate [cytosol] + Two linked disacharide pentapeptide murein units (uncrosslinked, middle of chain) [periplasm]
   Genes: WP_083769314.1

2. Murein crosslinking transpeptidase 1A:(A2pm->D-ala) (periplasm)
   Two linked disacharide pentapeptide murein units (uncrosslinked, middle of chain) -> D-Alanine + Two disacharide linked murein units, pentapeptide crosslinked tetrapeptide (A2pm->D-ala) (middle of chain)  (periplasm)
   Genes: WP_083769236.1

3. Murein D,D-carboxypeptidase (murein5px4p) (periplasm), EC 3.4.16.4
   H2O + Two disacharide linked murein units, pentapeptide crosslinked tetrapeptide (A2pm->D-ala) (middle of chain) -> D-Alanine + Two disacharide linked murein units, tetrapeptide corsslinked tetrapeptide (A2pm->D-ala) (middle of chain)  (periplasm)
   Genes: WP_015798098.1

4. Murein D,D-carboxypeptidase (murein5p5p) (periplasm), EC 3.4.16.4
   H2O + Two linked disacharide pentapeptide murein units (uncrosslinked, middle of chain) -> D-Alanine + Two linked disacharide pentapeptide and tetrapeptide murein units (uncrosslinked, middle of chain)  (periplasm)
   Genes: WP_015798098.1

5. Murein D,D-carboxypeptidase (murein5p4p) (periplasm), EC 3.4.16.4
   H2O + Two linked disacharide pentapeptide and tetrapeptide murein units (uncrosslinked, middle of chain) -> D-Alanine + Two linked disacharide tetrapeptide murein units (uncrosslinked, middle of chain)  (periplasm)
   Genes: WP_015798098.1

6. Murein polymerizing transglycosylase 2 (three linked units)
   Undecaprenyl-diphospho-N-acetylmuramoyl-(N-acetylglucosamine)-L-ala-D-glu-meso-2,6-diaminopimeloyl-D-ala-D-ala [cytosol] + Two linked disacharide pentapeptide murein units (uncrosslinked, middle of chain) [periplasm] -> H+ [cytosol] + Undecaprenyl diphosphate [cytosol] + Three linked disacharide pentapeptide murein units (uncrosslinked, middle of chain) [periplasm]

7. Murein crosslinking transpeptidase 1A:(A2pm->D-ala) (periplasm)
   Three linked disacharide pentapeptide murein units (uncrosslinked, middle of chain) -> 2 D-Alanine + Three disacharide linked murein units (pentapeptide crosslinked tetrapeptide (A2pm->D-ala) tetrapeptide corsslinked tetrapeptide (A2pm->D-ala)) (middle of chain)  (periplasm)
   Genes: WP_083769236.1

8. Murein D,D-carboxypeptidase (murein5px4px4p) (periplasm), EC 3.4.16.4
   H2O + Three disacharide linked murein units (pentapeptide crosslinked tetrapeptide (A2pm->D-ala) tetrapeptide corsslinked tetrapeptide (A2pm->D-ala)) (middle of chain) -> D-Alanine + Three disacharide linked murein units (tetrapeptide crosslinked tetrapeptide (A2pm->D-ala) & tetrapeptide corsslinked tetrapeptide (A2pm->D-ala)) (middle of chain)  (periplasm)
   Genes: WP_015798098.1

Genes: WP_083769236.1, WP_015798098.1, WP_083769314.1